Organism: Aspergillus ellipticus CBS 707.79. Proteins placed by automatic annotation (unreviewed entries).

Member: pyridoxal 5'-phosphate synthase (glutamine hydrolyzing) (EC 4.3.3.6). Genes: BO71DRAFT_398142 (A0A319DDD2)
  aldehydo-D-ribose 5-phosphate + D-glyceraldehyde 3-phosphate + L-glutamine = pyridoxal 5'-phosphate + L-glutamate + phosphate + 3 H2O + H(+) [RHEA:31507]

Pathway: pyridoxal 5'-phosphate biosynthesis (cofactor biosynthesis) in Aspergillus ellipticus CBS 707.79.
